Organism: Solanum tuberosum
Source: MapMan bin assignment (PLAZA 5.0)

Genes assigned to this bin (1):
- LOC102595361 (putative pterin-4-alpha-carbinolamine dehydratase)

MapMan bin: Photosynthesis > calvin cycle > ribulose-1,5-bisphosphat carboxylase/oxygenase (RuBisCo) activity > RuBisCo assembly > assembly factor (RAF2)
Identifier: 1.2.1.2.6
Parent bin: Photosynthesis > calvin cycle > ribulose-1,5-bisphosphat carboxylase/oxygenase (RuBisCo) activity > RuBisCo assembly
